Organism: Xenopus tropicalis

Inferred computationally, by protein orthology, from the curated human pathway; names of forms and residue numbers follow that pathway's proteins.

Steps:

Reaction 1: MET binds TNS4
Reaction: TNS4:ITGB1 + HGF:p-Y1234,Y1235,Y1349,Y1356-MET dimer => HGF:p-4Y-MET dimer:TNS4:ITGB1
Compartment: plasma membrane
Where:
  TNS4:ITGB1 = complex of ITGB1, TNS4
  HGF:p-Y1234,Y1235,Y1349,Y1356-MET dimer = complex of 2 HGF dimer:p-Y1234,Y1235,Y1349,Y1356-MET
  HGF dimer:p-Y1234,Y1235,Y1349,Y1356-MET = complex of p-Y1234,Y1235,Y1349,Y1356-MET (met), HGF dimer
  p-Y1234,Y1235,Y1349,Y1356-MET (met): with O4'-phospho-L-tyrosine at 1234, O4'-phospho-L-tyrosine at 1235, O4'-phospho-L-tyrosine at 1349, O4'-phospho-L-tyrosine at 1356
  HGF dimer = complex of HGF(495-728), HGF(32-494)
  HGF:p-4Y-MET dimer:TNS4:ITGB1 = complex of TNS4:ITGB1, HGF:p-Y1234,Y1235,Y1349,Y1356-MET dimer
Evidence (PubMed): 24814316
Follows, from another pathway: MET dimers autophosphorylate

Genes (4): hgf, itgb1, met, tns4

Name of the pathway: MET interacts with TNS proteins
Reactome R-XTR-8875513

Parent pathway: MET promotes cell motility

Evidence (PubMed): 24814316